MapMan bin: Cell cycle organisation > mitosis and meiosis > meiotic recombination > meiotic crossover > RTR Holliday junction dissolution complex > topoisomerase component TOP3-alpha
Species: Coffea canephora
Database: MapMan bin assignment (PLAZA 5.0)
Identifier: 13.3.5.5.3.2
Parent bin: Cell cycle organisation > mitosis and meiosis > meiotic recombination > meiotic crossover > RTR Holliday junction dissolution complex

Genes assigned to this bin (1):
- Cc07_g19240
